Organism: Couchioplanes caeruleus subsp. caeruleus. Proteins placed by automatic annotation (unreviewed entries).

Sub-pathway: D-ribose 5-phosphate from beta-D-ribopyranose
Step 2 of 2: ribokinase (EC 2.7.1.15). Genes: rbsK (BG844_11360, A0A1K0GXH3)
  D-ribose + ATP = D-ribose 5-phosphate + ADP + H(+) [RHEA:13697]

Pathway: D-ribose degradation (carbohydrate metabolism) in Couchioplanes caeruleus subsp. caeruleus.
